Gut microbiome atlas model msp_0459: Tyrosine metabolism
Organism: unclassified Roseburia (metagenomic species pangenome msp_0459)
3 reactions.
The model file names no subsystems; reactions are grouped by the subsystem or pathway that their identifiers have in BiGG, VMH, KEGG or MetaCyc, so a group may be only a fragment of its pathway.

1. 4-Hydroxyphenylacetate:CoA ligase (AMP-forming), EC 6.2.1.30, 6.2.1.-
   ATP + CoA + H+ + 4-Hydroxyphenylacetate => PPi + AMP + 4-Hydroxyphenylacetyl-CoA  (cytosol)

2. 3-(4-Hydroxyphenyl)pyruvate keto-enol-isomerase, EC 5.3.2.1
   4-Hydroxy-enol-phenylpyruvate => p-hydroxyphenylpyruvate  (cytosol)

3. 3,4-Dihydroxyphenylethyleneglycol:NAD+ oxidoreductase, EC 1.1.1.1
   NADH + H+ + 3,4-Dihydroxymandelaldehyde => NAD + 3,4-Dihydroxyphenylethyleneglycol  (cytosol)